MapMan bin: Photosynthesis > calvin cycle > ribulose-1,5-bisphosphat carboxylase/oxygenase (RuBisCo) activity > RuBisCo regulation > rbcL-mRNA stability factor (MRL1)
Species: Solanum lycopersicum
Database: MapMan bin assignment (MapMan store resource 539)
Identifier: 1.2.1.3.5
Parent bin: Photosynthesis > calvin cycle > ribulose-1,5-bisphosphat carboxylase/oxygenase (RuBisCo) activity > RuBisCo regulation

Genes assigned to this bin (1):
- Solyc01g111020
